Organism: Methyloversatilis RAC08, genome GCF_001713355.1 (Betaproteobacteria); 33 of 33 orthologous groups of one pathway present.

- RplA, Ribosomal protein L1 (COG0081): BSY238_RS11660 (WP_069039292.1, 230 aa)
- RplB, Ribosomal protein L2 (COG0090): BSY238_RS11725 (WP_069039303.1, 275 aa)
- RplC, Ribosomal protein L3 (COG0087): BSY238_RS11710 (WP_069039300.1, 213 aa)
- RplD, Ribosomal protein L4 (COG0088): BSY238_RS11715 (WP_069039301.1, 207 aa)
- RplE, Ribosomal protein L5 (COG0094): BSY238_RS11770 (WP_069039312.1, 179 aa)
- RplF, Ribosomal protein L6P/L9E (COG0097): BSY238_RS11785 (WP_069039315.1, 177 aa)
- RplI, Ribosomal protein L9 (COG0359): BSY238_RS00115 (WP_083224101.1, 144 aa)
- RplJ, Ribosomal protein L10 (COG0244): BSY238_RS11665 (WP_069039293.1, 176 aa)
- RplK, Ribosomal protein L11 (COG0080): BSY238_RS11655 (WP_069039291.1, 143 aa)
- RplL, Ribosomal protein L7/L12 (COG0222): BSY238_RS11670 (WP_069039294.1, 125 aa)
- RplM, Ribosomal protein L13 (COG0102): BSY238_RS07070 (WP_069038506.1, 142 aa)
- RplN, Ribosomal protein L14 (COG0093): BSY238_RS11760 (WP_069039310.1, 122 aa)
- RplO, Ribosomal protein L15 (COG0200): BSY238_RS11805 (WP_069039318.1, 144 aa)
- RplP, Ribosomal protein L16/L10AE (COG0197): BSY238_RS11745 (WP_069039307.1, 137 aa)
- RplQ, Ribosomal protein L17 (COG0203): BSY238_RS11840 (WP_069039323.1, 130 aa)
- RplR, Ribosomal protein L18 (COG0256): BSY238_RS11790 (WP_069040633.1, 117 aa)
- RplS, Ribosomal protein L19 (COG0335): BSY238_RS12835 (WP_069039488.1, 127 aa)
- RplT, Ribosomal protein L20 (COG0292): BSY238_RS15375 (WP_069039916.1, 118 aa)
- RplU, Ribosomal protein L21 (COG0261): BSY238_RS04355 (WP_069038061.1, 103 aa)
- RplV, Ribosomal protein L22 (COG0091): BSY238_RS11735 (WP_069039305.1, 109 aa)
- RplW, Ribosomal protein L23 (COG0089): BSY238_RS11720 (WP_069039302.1, 108 aa)
- RplX, Ribosomal protein L24 (COG0198): BSY238_RS11765 (WP_069039311.1, 105 aa)
- RplY, Ribosomal protein L25 (general stress protein Ctc) (COG1825): BSY238_RS13465 (WP_069039593.1, 203 aa)
- RpmA, Ribosomal protein L27 (COG0211): BSY238_RS04360 (WP_069038062.1, 87 aa)
- RpmB, Ribosomal protein L28 (COG0227): BSY238_RS02565 (WP_069037770.1, 78 aa)
- RpmC, Ribosomal protein L29 (COG0255): BSY238_RS11750 (WP_069039308.1, 64 aa)
- RpmD, Ribosomal protein L30/L7E (COG1841): BSY238_RS11800 (WP_069039317.1, 60 aa)
- RpmE, Ribosomal protein L31 (COG0254): BSY238_RS02470 (WP_069037752.1, 70 aa)
- RpmF, Ribosomal protein L32 (COG0333): BSY238_RS16890 (WP_019917801.1, 59 aa)
- RpmG, Ribosomal protein L33 (COG0267): BSY238_RS02570 (WP_069037771.1, 55 aa)
- RpmH, Ribosomal protein L34 (COG0230): BSY238_RS18055 (WP_083223994.1, 44 aa)
- RpmI, Ribosomal protein L35 (COG0291): BSY238_RS15370 (WP_008062636.1, 65 aa)
- RpmJ, Ribosomal protein L36 (COG0257): BSY238_RS18155 (WP_083224033.1, 37 aa)

Pathway or system: Ribosome 50S subunit.
